UDP-alpha-D-glucuronate biosynthesis in Sphingobium subterraneum

Class: Nucleotide-sugar biosynthesis. Proteins placed by automatic annotation (unreviewed entries).

Sub-pathway: UDP-alpha-D-glucuronate from UDP-alpha-D-glucose
Step 1 of 1: UDP-glucose 6-dehydrogenase (EC 1.1.1.22). Genes: FHS92_002899 (A0A841J479)
  UDP-alpha-D-glucose + 2 NAD(+) + H2O = UDP-alpha-D-glucuronate + 2 NADH + 3 H(+) [RHEA:23596]
